# Aminoacyl-tRNA biosynthesis - Serratia bockelmannii K-L0007
KEGG pathway sboc00970
Organism: Serratia bockelmannii K-L0007
Projected from a reference pathway through KEGG orthologs, so not all of it need apply to this organism.
Only part of this genome's gene assignments is listed here.
Class: Genetic Information Processing > Translation

Reactions
- L-Tyrosine => L-Tyrosyl-tRNA(Tyr). ATP + L-Tyrosine + tRNA(Tyr) <=> AMP + Diphosphate + L-Tyrosyl-tRNA(Tyr) (R02918, EC 6.1.1.1). Catalysed by tyrosyl-tRNA synthetase: tyrS (ACSJLU_002212).
- L-Asparagine => L-Asparaginyl-tRNA(Asn). ATP + L-Asparagine + tRNA(Asn) <=> AMP + Diphosphate + L-Asparaginyl-tRNA(Asn) (R03648, EC 6.1.1.22). Catalysed by asparaginyl-tRNA synthetase: asnS (ACSJLU_001723).
- L-Glutamine => Glutaminyl-tRNA. ATP + L-Glutamine + tRNA(Gln) <=> AMP + Diphosphate + Glutaminyl-tRNA (R03652, EC 6.1.1.18). Catalysed by glutaminyl-tRNA synthetase: glnS (ACSJLU_001156).
- Glycine => Glycyl-tRNA(Gly). ATP + Glycine + tRNA(Gly) <=> AMP + Diphosphate + Glycyl-tRNA(Gly) (R03654, EC 6.1.1.14). Catalysed by glycyl-tRNA synthetase alpha chain: glyQ (ACSJLU_000028).
- L-Lysine => L-Lysyl-tRNA. ATP + L-Lysine + tRNA(Lys) <=> AMP + Diphosphate + L-Lysyl-tRNA (R03658, EC 6.1.1.6). Catalysed by lysyl-tRNA synthetase, class II: lysS (ACSJLU_004032).
- L-Methionyl-tRNA + 10-Formyltetrahydrofolate <=> Tetrahydrofolate + N-Formylmethionyl-tRNA (R03940, EC 2.1.2.9). Catalysed by methionyl-tRNA formyltransferase: fmt (ACSJLU_004548).
- L-Proline => L-Prolyl-tRNA(Pro). ATP + L-Proline + tRNA(Pro) <=> AMP + Diphosphate + L-Prolyl-tRNA(Pro) (R03661, EC 6.1.1.15). Catalysed by prolyl-tRNA synthetase: proS (ACSJLU_003896).
- L-Serine => L-Seryl-tRNA(Ser). ATP + L-Serine + tRNA(Ser) <=> AMP + Diphosphate + L-Seryl-tRNA(Ser) (R03662, EC 6.1.1.11). Catalysed by seryl-tRNA synthetase: serS (ACSJLU_001690).
- L-Tryptophan => L-Tryptophanyl-tRNA(Trp). ATP + L-Tryptophan + tRNA(Trp) <=> AMP + Diphosphate + L-Tryptophanyl-tRNA(Trp) (R03664, EC 6.1.1.2). Catalysed by tryptophanyl-tRNA synthetase: trpS (ACSJLU_001366), trpS (ACSJLU_004630).
- L-Glutamate => L-Glutamyl-tRNA(Glu). tRNA(Glu) + L-Glutamate + ATP <=> L-Glutamyl-tRNA(Glu) + Diphosphate + AMP (R05578, EC 6.1.1.17). Catalysed by glutamyl-tRNA synthetase: gltX (ACSJLU_003550).
- L-Serine => L-Seryl-tRNA(Sec). ATP + L-Serine + tRNA(Sec) <=> AMP + Diphosphate + L-Seryl-tRNA(Sec) (R08218, EC 6.1.1.11). Catalysed by seryl-tRNA synthetase: serS.

Other genes on the map
- ACSJLU_000175: tRNA-His [K14226]
- ACSJLU_004773: tRNA-Trp [K14235]
